L-kynurenine degradation in Aquipseudomonas ullengensis

Class: Amino-acid degradation. Proteins placed by automatic annotation (unreviewed entries).

Sub-pathway: L-alanine and anthranilate from L-kynurenine
Step 1 of 1: kynureninase (EC 3.7.1.3). Genes: kynU (H3H51_05310, A0A7W4Q9H5)
  3-hydroxy-L-kynurenine + H2O = 3-hydroxyanthranilate + L-alanine + H(+) [RHEA:25143]
  L-kynurenine + H2O = anthranilate + L-alanine + H(+) [RHEA:16813]
